Organism: Ascosphaera apis ARSEF 7405. Proteins placed by automatic annotation (unreviewed entries).

Sub-pathway: D-glyceraldehyde 3-phosphate and acetaldehyde from 2-deoxy-alpha-D-ribose 1-phosphate
Step 2 of 2: deoxyribose-phosphate aldolase (EC 4.1.2.4). Genes: AAP_00546 (A0A162IQQ8)
  2-deoxy-D-ribose 5-phosphate = D-glyceraldehyde 3-phosphate + acetaldehyde [RHEA:12821]

Pathway: 2-deoxy-D-ribose 1-phosphate degradation (carbohydrate degradation) in Ascosphaera apis ARSEF 7405.
